RNA processing > organelle machinery > post-transcriptional gene expression regulation > plastidial transcript stability factor (HCF107)
Aquilegia oxysepala, MapMan bin assignment (PLAZA 5.0)

Identifier: 16.11.5.5
Parent bin: RNA processing > organelle machinery > post-transcriptional gene expression regulation

Genes assigned to this bin (1):
- Aqoxy5G02843
